Phenylalanine, tyrosine and tryptophan biosynthesis - Mycolicibacterium phlei
KEGG pathway mphl00400
Organism: Mycolicibacterium phlei (Prokaryotes > Bacteria > Actinomycetota > Mycolicibacterium)
Derived from the reference map by orthology, which does not show that the pathway is active here.
Only part of this genome's gene assignments is listed here.
Class: Metabolism > Amino acid metabolism

[Shikimate pathway, phosphoenolpyruvate + erythrose-4P => chorismate (module M00022, complete in this genome)]
(1) Phosphoenolpyruvate + D-Erythrose 4-phosphate => 2-Dehydro-3-deoxy-D-arabino-heptonate 7-phosphate. Phosphoenolpyruvate + D-Erythrose 4-phosphate + H2O <=> 2-Dehydro-3-deoxy-D-arabino-heptonate 7-phosphate + Orthophosphate (R01826, EC 2.5.1.54). Catalysed by 3-deoxy-7-phosphoheptulonate synthase: aroG_1 (MPHLCCUG_01443), aroG_2 (MPHLCCUG_03308).
(2) 2-Dehydro-3-deoxy-D-arabino-heptonate 7-phosphate => 3-Dehydroquinate. 2-Dehydro-3-deoxy-D-arabino-heptonate 7-phosphate <=> 3-Dehydroquinate + Orthophosphate (R03083, EC 4.2.3.4). Catalysed by 3-dehydroquinate synthase: aroB (MPHLCCUG_02960).
(3) 3-Dehydroquinate <=> 3-Dehydroshikimate. 3-Dehydroquinate <=> 3-Dehydroshikimate + H2O (R03084, EC 4.2.1.10). Catalysed by 3-dehydroquinate dehydratase II: aroQ (MPHLCCUG_02959).
(4) 3-Dehydroshikimate <=> Shikimate. Reaction R02413.
(5) Shikimate => Shikimate 3-phosphate. ATP + Shikimate <=> ADP + Shikimate 3-phosphate (R02412, EC 2.7.1.71). Catalysed by shikimate kinase: aroK (MPHLCCUG_02961).
(6) Shikimate 3-phosphate <=> 5-O-(1-Carboxyvinyl)-3-phosphoshikimate. Phosphoenolpyruvate + Shikimate 3-phosphate <=> Orthophosphate + 5-O-(1-Carboxyvinyl)-3-phosphoshikimate (R03460, EC 2.5.1.19). Catalysed by 3-phosphoshikimate 1-carboxyvinyltransferase: aroA (MPHLCCUG_01667).
(7) 5-O-(1-Carboxyvinyl)-3-phosphoshikimate => Chorismate. 5-O-(1-Carboxyvinyl)-3-phosphoshikimate <=> Chorismate + Orthophosphate (R01714, EC 4.2.3.5). Catalysed by chorismate synthase: aroC (MPHLCCUG_02962).

[Tryptophan biosynthesis, chorismate => tryptophan (module M00023, partly present)]
(1) Chorismate => Anthranilate. Chorismate + Ammonia <=> Anthranilate + Pyruvate + H2O (R00985, EC 4.1.3.27). Catalysed by anthranilate synthase component I: trpE (MPHLCCUG_02801). Alternatively: Chorismate + L-Glutamine <=> Anthranilate + Pyruvate + L-Glutamate (R00986, EC 4.1.3.27). Catalysed by anthranilate synthase component I: trpE.
(2) Anthranilate <=> N-(5-Phospho-D-ribosyl)anthranilate. N-(5-Phospho-D-ribosyl)anthranilate + Diphosphate <=> Anthranilate + 5-Phospho-alpha-D-ribose 1-diphosphate (R01073, EC 2.4.2.18). Catalysed by anthranilate phosphoribosyltransferase: trpD (MPHLCCUG_03324).
(3) N-(5-Phospho-D-ribosyl)anthranilate <=> 1-(2-Carboxyphenylamino)-1-deoxy-D-ribulose 5-phosphate (R03509, EC 5.3.1.24). Catalysed by phosphoribosyl isomerase A: priA_1 (MPHLCCUG_02807).
(4) 1-(2-Carboxyphenylamino)-1-deoxy-D-ribulose 5-phosphate <=> Indoleglycerol phosphate. 1-(2-Carboxyphenylamino)-1-deoxy-D-ribulose 5-phosphate <=> Indoleglycerol phosphate + CO2 + H2O (R03508, EC 4.1.1.48). Catalysed by indole-3-glycerol phosphate synthase: trpC (MPHLCCUG_02799).
(5) Indoleglycerol phosphate <=> L-Tryptophan. L-Serine + Indoleglycerol phosphate <=> L-Tryptophan + D-Glyceraldehyde 3-phosphate + H2O (R02722, EC 4.2.1.20). Catalysed by tryptophan synthase alpha chain: trpA (MPHLCCUG_02797); tryptophan synthase beta chain: trpB_2 (MPHLCCUG_02798); tryptophan synthase beta chain: trpB_1 (MPHLCCUG_02671).

[Further reactions]
  Prephenate => Phenylpyruvate. Prephenate <=> Phenylpyruvate + H2O + CO2 (R01373, EC 4.2.1.51). Catalysed by prephenate dehydratase: pheA (MPHLCCUG_00181).
  Phenylpyruvate <=> L-Phenylalanine. L-Phenylalanine + 2-Oxoglutarate <=> Phenylpyruvate + L-Glutamate (R00694, EC 2.6.1.9). Catalysed by histidinol-phosphate aminotransferase: pat (MPHLCCUG_00242), cobD (MPHLCCUG_03374).
  3-(4-Hydroxyphenyl)pyruvate <=> L-Tyrosine. L-Tyrosine + 2-Oxoglutarate <=> 3-(4-Hydroxyphenyl)pyruvate + L-Glutamate (R00734, EC 2.6.1.9). Catalysed by histidinol-phosphate aminotransferase: pat, cobD.
  L-Arogenate => L-Phenylalanine. L-Arogenate <=> L-Phenylalanine + H2O + CO2 (R00691, EC 4.2.1.51). Catalysed by prephenate dehydratase: pheA.
  Indoleglycerol phosphate <=> Indole. Indoleglycerol phosphate <=> Indole + D-Glyceraldehyde 3-phosphate (R02340, EC 4.2.1.20). Catalysed by tryptophan synthase alpha chain: trpA; tryptophan synthase beta chain: trpB_2; tryptophan synthase beta chain: trpB_1.
  Indole => L-Tryptophan. L-Serine + Indole <=> L-Tryptophan + H2O (R00674, EC 4.2.1.20). Catalysed by tryptophan synthase alpha chain: trpA; tryptophan synthase beta chain: trpB_2; tryptophan synthase beta chain: trpB_1.

[Modules complete in this genome]
  Shikimate pathway, phosphoenolpyruvate + erythrose-4P => chorismate (M00022)
